Organism: Halostreptopolyspora alba. Proteins placed by automatic annotation (unreviewed entries).

Sub-pathway: glycine from L-serine
Step 1 of 1: glycine hydroxymethyltransferase (EC 2.1.2.1). Genes: glyA (EFW17_08445, A0A3N0ECD0)
  (6R)-5,10-methylene-5,6,7,8-tetrahydrofolate + glycine + H2O = (6S)-5,6,7,8-tetrahydrofolate + L-serine [RHEA:15481]

Pathway: glycine biosynthesis (amino-acid biosynthesis) in Halostreptopolyspora alba.
